# External stimuli response > pathogen > effector-triggered immunity (ETI) network > co-regulatory protein (RAR1)

Organism: Fragaria vesca
Source: MapMan bin assignment (PLAZA 5.0)

Genes assigned to this bin (1):
- FvH4_7g28300

Identifier: 26.9.2.5
Parent bin: External stimuli response > pathogen > effector-triggered immunity (ETI) network
